valine, leucine and isoleucine degradation pathway
Chinchilla lanigera, Rat Genome Database Pathway Ontology annotations

Those metabolic reactions involved in the degradation of valine, leucine and isoleucine - the three dietary-essential branched amino acids.

Identifier: PW:0000071
Parent terms: is a amino acid metabolic pathway (KEGG)
Evidence codes: ISO sequence orthology

Genes annotated directly (7):
- Glud1 (glutamate dehydrogenase 1): ISO PMID:19858196
- Pc (pyruvate carboxylase): ISO PMID:19858196
- Dbt (dihydrolipoamide branched chain transacylase E2): ISO from SMPDB; ISO PMID:19858196
- Bckdha (branched chain keto acid dehydrogenase E1 subunit alpha): ISO from SMPDB; ISO PMID:19858196
- Bcat2 (branched chain amino acid transaminase 2): ISO PMID:11733007
- Dld (dihydrolipoamide dehydrogenase): ISO from SMPDB; ISO PMID:19858196
- Bckdk (branched chain keto acid dehydrogenase kinase): ISO PMID:19858196

Genes annotated directly: ISO from SMPDB (27):
Abat Acaa2 Acad8 Acadm Acads Acadsb Acat1 Aldh2 Aldh6a1 Aox1 Auh Bcat1 Bckdhb Echs1 Hibadh Hibch Hmgcl Hmgcs2 Hsd17b10 Ivd Mccc1 Mccc2 Mcee Mmut Oxct1
Pcca Pccb
